Pathway: Carbon fixation in photosynthetic organisms - Bengtsoniella intestinalis
KEGG pathway bie00710
Organism: Bengtsoniella intestinalis (Prokaryotes > Bacteria > Clostridia > Bengtsoniella)
The steps and any description are KEGG's general ones. This genome's genes are matched to them by orthology.
Only part of this genome's gene assignments is listed here.
Class: Metabolism > Energy metabolism

## Reactions
* 3-Phospho-D-glycerate => 3-Phospho-D-glyceroyl phosphate. ATP + 3-Phospho-D-glycerate <=> ADP + 3-Phospho-D-glyceroyl phosphate (R01512, EC 2.7.2.3). Catalysed by phosphoglycerate kinase: RFF05_10690.
* D-Fructose 6-phosphate + D-Glyceraldehyde 3-phosphate <=> D-Erythrose 4-phosphate + D-Xylulose 5-phosphate (R01067, EC 2.2.1.1). Catalysed by transketolase: RFF05_07545.
* Sedoheptulose 7-phosphate + D-Glyceraldehyde 3-phosphate <=> D-Ribose 5-phosphate + D-Xylulose 5-phosphate (R01641, EC 2.2.1.1). Catalysed by transketolase: RFF05_07545.
* D-Ribose 5-phosphate <=> D-Ribulose 5-phosphate (R01056, EC 5.3.1.6). Catalysed by ribose 5-phosphate isomerase B: rpiB (RFF05_10245).
* D-Xylulose 5-phosphate => D-Ribulose 5-phosphate. D-Ribulose 5-phosphate <=> D-Xylulose 5-phosphate (R01529, EC 5.1.3.1). Catalysed by ribulose-phosphate 3-epimerase: rpe (RFF05_10515).
* Pyruvate => Phosphoenolpyruvate. ATP + Pyruvate + Orthophosphate <=> AMP + Phosphoenolpyruvate + Diphosphate (R00206, EC 2.7.9.1). Catalysed by pyruvate, orthophosphate dikinase: ppdK (RFF05_11365).
